Brassinosteroid signaling

Organism: Picea abies
Source: Plant Reactome R-PAB-5632095; GO: brassinosteroid mediated signaling pathway (GO:0009742)

Inferred computationally, by protein orthology, from the curated rice pathway; names of forms and residue numbers follow that pathway's proteins.

Part of: Hormone signaling, transport, and metabolism; Regulation of seed size

Steps, following the curated links (steps without a link are placed after those that make their inputs):

Reaction 1: Phosphorylated BZR/BES transportd to the cytosol
Equation: Homologues of Phospho BZR1 [nucleoplasm] -> Homologues of Phospho BZR1 [cytosol]
Where:
  Homologues of Phospho BZR1 = any of phospho-MA_245615g0010, phospho-MA_482543g0010, phospho-MA_195595g0010, phospho-MA_3040g0010, phospho-MA_11814g0010, phospho-MA_93796g0010, phospho-MA_83430g0010
  phospho-MA_245615g0010: with O-phospho-L-serine
  phospho-MA_482543g0010: with O-phospho-L-serine
  phospho-MA_195595g0010: with O-phospho-L-serine
  phospho-MA_3040g0010: with O-phospho-L-serine
  phospho-MA_11814g0010: with O-phospho-L-serine
  phospho-MA_93796g0010: with O-phospho-L-serine
  phospho-MA_83430g0010: with O-phospho-L-serine

Reaction 2: Phospho BZR/BES is dephosphorylated
Equation: Homologues of Phospho BZR1 -> Homologues of BZR1 (LOC_Os01g10610)
Takes place in: nucleoplasm
Catalyst: PP2A, phosphoprotein phosphatase activity (EC 3.1.3.55)
Where:
  Homologues of BZR1 (LOC_Os01g10610) = any of MA_245615g0010, MA_482543g0010, MA_195595g0010, MA_3040g0010, MA_11814g0010, MA_93796g0010, MA_83430g0010
  PP2A = any of MA_10430687g0010, MA_40614g0010, MA_10430429g0010
Followed by: step 3

Reaction 3: Transcription of LIC
Outputs: MA_10432381g0010
Takes place in: nucleoplasm
Inhibitors (-): Homologues of BZR1 (LOC_Os01g10610)

Reaction 4: 14-3-3 retains Phospho BZR/BES in cytosol
Equation: Homologues of 14-3-3 (LOC_Os03g50290) + Homologues of Phospho BZR1 -> 14-3-3/Phosphorylated BZR complex
Takes place in: cytosol
Inhibitors (-): 14-3-3/Phospho BKI1 complex
Where:
  Homologues of 14-3-3 (LOC_Os03g50290) = any of MA_177763g0010, MA_14148g0010
  14-3-3/Phosphorylated BZR complex = complex of Homologues of 14-3-3 (LOC_Os03g50290), Homologues of Phospho BZR1
  14-3-3/Phospho BKI1 complex = complex of Homologues of 14-3-3 (LOC_Os03g50290), Ghost homologue of Phospho BKI1

Reaction 5: Transcription of BZR
Outputs: Homologues of BZR1 (LOC_Os01g10610)
Takes place in: nucleoplasm

Reaction 6: transcription of ILI1
Outputs: Homologues of ILI (LOC_Os04g54900)
Takes place in: nucleoplasm
Positive regulators: Homologues of BZR1 (LOC_Os01g10610)
Inhibitors (-): MA_10432381g0010
Where:
  Homologues of ILI (LOC_Os04g54900) = any of MA_156285g0010, MA_9119217g0010, MA_148495g0010

Reaction 7: BZR recruits TPR
Equation: Homologues of BZR1 (LOC_Os01g10610) + Homologues of TPL/TPR2 -> BZR/TPR
Takes place in: nucleoplasm
Where:
  Homologues of TPL/TPR2 = any of MA_33469g0010, MA_10434172g0010, MA_10436445g0020, MA_62110g0010, MA_60825g0010, MA_83125g0010, MA_10430083g0010
  BZR/TPR = complex of Homologues of BZR1 (LOC_Os01g10610), Homologues of TPL/TPR2

Reaction 8: BZR interacts with PIF4
Equation: Homologues of BZR1 (LOC_Os01g10610) + MA_29186g0010 -> BZR/PIF4
Takes place in: nucleoplasm
Where:
  BZR/PIF4 = complex of Homologues of BZR1 (LOC_Os01g10610), MA_29186g0010

Reaction 9: BIM1 like interacts with BZR
Equation: MA_10431176g0010 + Homologues of BZR1 (LOC_Os01g10610) -> BZR/BIM1
Takes place in: nucleoplasm
Where:
  BZR/BIM1 = complex of MA_10431176g0010, Homologues of BZR1 (LOC_Os01g10610)

Reaction 10: phosphorylated BSU transported to nucleus
Equation: Homologues of Phospho OsBSU [cytosol] -> Homologues of Phospho OsBSU [nucleoplasm]
Where:
  Homologues of Phospho OsBSU = any of phospho-MA_10429282g0010, phospho-MA_133607g0010, phospho-MA_20321g0010
  phospho-MA_10429282g0010: with O-phospho-L-serine
  phospho-MA_133607g0010: with O-phospho-L-serine
  phospho-MA_20321g0010: with O-phospho-L-serine

Reaction 11: Transcription of DLT
Outputs: MA_10430319g0010
Takes place in: nucleoplasm

Members (29): MA_10429282g0010, MA_10430083g0010, MA_10430319g0010, MA_10430429g0010, MA_10430687g0010, MA_10431176g0010, MA_10432381g0010, MA_10434172g0010, MA_10436445g0020, MA_11814g0010, MA_133607g0010, MA_14148g0010, MA_148495g0010, MA_156285g0010, MA_177763g0010, MA_195595g0010, MA_20321g0010, MA_245615g0010, MA_29186g0010, MA_3040g0010, MA_33469g0010, MA_40614g0010, MA_482543g0010, MA_60825g0010, MA_62110g0010, MA_83125g0010, MA_83430g0010, MA_9119217g0010, MA_93796g0010